Siroheme biosynthesis in Diplodia corticola

Class: Porphyrin-containing compound metabolism. Proteins placed by automatic annotation (unreviewed entries).

Sub-pathway: sirohydrochlorin from precorrin-2
Step 1 of 1: precorrin-2 dehydrogenase (EC 1.3.1.76). Genes: BKCO1_2300075 (A0A1J9QZE1)
  precorrin-2 + NAD(+) = sirohydrochlorin + NADH + 2 H(+) [RHEA:15613]
